L-tryptophan biosynthesis in Massilia horti

Class: Amino-acid biosynthesis. Proteins placed by automatic annotation (unreviewed entries).

Sub-pathway: L-tryptophan from chorismate
Step 1 of 5: anthranilate synthase (EC 4.1.3.27). Genes: trpE (E4O92_11315, A0A4Y9SZX4)
  chorismate + L-glutamine = anthranilate + pyruvate + L-glutamate + H(+) [RHEA:21732]
Step 2 of 5: anthranilate phosphoribosyltransferase (EC 2.4.2.18). Genes: trpD (E4O92_11325, A0A4Y9SZ20)
  N-(5-phospho-beta-D-ribosyl)anthranilate + diphosphate = 5-phospho-alpha-D-ribose 1-diphosphate + anthranilate [RHEA:11768]
Step 3 of 5: phosphoribosylanthranilate isomerase (EC 5.3.1.24). Genes: trpF (E4O92_05960, A0A4Y9T7G9)
  N-(5-phospho-beta-D-ribosyl)anthranilate = 1-(2-carboxyphenylamino)-1-deoxy-D-ribulose 5-phosphate [RHEA:21540]
Step 4 of 5: indole-3-glycerol-phosphate synthase (EC 4.1.1.48). Genes: trpC (E4O92_11335, A0A4Y9SYU7)
  1-(2-carboxyphenylamino)-1-deoxy-D-ribulose 5-phosphate + H(+) = (1S,2R)-1-C-(indol-3-yl)glycerol 3-phosphate + CO2 + H2O [RHEA:23476]
Step 5 of 5: tryptophan synthase (EC 4.2.1.20). Genes: trpA (E4O92_05970, A0A4Y9T2W2), trpB (E4O92_05965, A0A4Y9T545)
  (1S,2R)-1-C-(indol-3-yl)glycerol 3-phosphate + L-serine = D-glyceraldehyde 3-phosphate + L-tryptophan + H2O [RHEA:10532]
